One subsystem of AGORA2 Pseudomonas mendocina NEB698, a genome-scale metabolic model of Pseudomonas mendocina NEB698, version 2.01: 10 reactions and 15 genes.
Reactions are grouped by the subsystem they have in other AGORA2 strains.

reaction | equation | compartment | EC | gene rule | PMID
2-Oxo-2,5-dihydrofuran-5-acetate delta3-delat2-isomerase | Muconolactone ⇌ 5-Oxo-4,5-dihydrofuran-2-acetate | cytoplasm | 5.3.3.4 | C7A17_RS14755 | -
3-oxoadipate enol-lactone hydrolase | 5-Oxo-4,5-dihydrofuran-2-acetate + H2O → 3-Oxoadipate + H+ | cytoplasm | 3.1.1.24 | C7A17_RS08975 or C7A17_RS18295 or C7A17_RS06280 | -
protocatechuate 3,4-dioxygenase | Protocatechuate + O2 → 3-Carboxy-cis,cis-muconate + 2 H+ | cytoplasm | 1.13.11.3 | C7A17_RS14775 or C7A17_RS14770 | -
2-Carboxy-2,5-dihydro-5-oxofuran-2-acetate lyase (decyclizing) | 2-Carboxy-2,5-dihydro-5-oxofuran-2-acetate ⇌ 3-Carboxy-cis,cis-muconate + H+ | cytoplasm | 5.5.1.2 | C7A17_RS06285 | -
benzoate 1,2-dioxygenase | benzoate + H+ + NADH + O2 → cis-1,2-dihydroxycyclohexa-3,5-diene-1-carboxylate + NAD+ | cytoplasm | 1.14.12.10 | C7A17_RS06335 or C7A17_RS06340 | -
1,2-dihydrodihydroxybenzoate dehydrogenase | cis-1,2-dihydroxycyclohexa-3,5-diene-1-carboxylate + NAD+ → Catechol + CO2 + H+ + NADH | cytoplasm | 1.3.1.25 | C7A17_RS06325 | -
catechol 1,2-dioxygenase | Catechol + O2 → cis,cis-Muconate + H+ | cytoplasm | 1.13.11.1 | C7A17_RS14760 | -
muconate cycloisomerase | cis,cis-Muconate + H+ ⇌ mucolactone | cytoplasm | 5.5.1.1 | C7A17_RS14750 | -
Benzoate 1,2-dioxygenase, NADP | benzoate + H+ + NADPH + O2 → cis-1,2-dihydroxycyclohexa-3,5-diene-1-carboxylate + NADP+ | cytoplasm | 1.14.12.10 | C7A17_RS06335 or C7A17_RS06340 | -
4-carboxymuconolactone decarboxylase | 2-Carboxy-2,5-dihydro-5-oxofuran-2-acetate + H+ → 5-Oxo-4,5-dihydrofuran-2-acetate + CO2 | cytoplasm | 4.1.1.44 | C7A17_RS05955 or C7A17_RS06275 or C7A17_RS24945 | -

Subsystem: Benzoate degradation